Pathway: Lysine degradation - Azospira restricta
KEGG pathway ares00310
Organism: Azospira restricta (Prokaryotes > Bacteria > Betaproteobacteria > Azospira)
Genes are placed on KEGG's reference pathway by orthology. The organism may not use every step.
Class: Metabolism > Amino acid metabolism

[Reactions]
5-Oxopentanoate <=> Glutarate. 5-Oxopentanoate + NAD+ + H2O <=> Glutarate + NADH + H+ (R02401, EC 1.2.1.20). Catalysed by succinate-semialdehyde dehydrogenase / glutarate-semialdehyde dehydrogenase: IWH25_01760, IWH25_11815.
Glutarate => Glutaryl-CoA. Glutarate + Succinyl-CoA <=> Glutaryl-CoA + Succinate (R13035, EC 2.8.3.-). Catalysed by glutaryl-CoA transferase: IWH25_12510.
Glutaryl-CoA => Crotonoyl-CoA. Glutaryl-CoA + Electron-transferring flavoprotein <=> Crotonoyl-CoA + Reduced electron-transferring flavoprotein + CO2 (R02488, EC 1.3.8.6). Catalysed by glutaryl-CoA dehydrogenase: IWH25_08050.
Crotonoyl-CoA => (S)-3-Hydroxybutanoyl-CoA. (S)-3-Hydroxybutanoyl-CoA <=> Crotonoyl-CoA + H2O (R03026, EC 4.2.1.17). Catalysed by enoyl-CoA hydratase: IWH25_13395; 3-hydroxyacyl-CoA dehydrogenase / enoyl-CoA hydratase / 3-hydroxybutyryl-CoA epimerase: IWH25_06215.
(S)-3-Hydroxybutanoyl-CoA <=> Acetoacetyl-CoA. (S)-3-Hydroxybutanoyl-CoA + NAD+ <=> Acetoacetyl-CoA + NADH + H+ (R01975, EC 1.1.1.35). Catalysed by 3-hydroxyacyl-CoA dehydrogenase / enoyl-CoA hydratase / 3-hydroxybutyryl-CoA epimerase: IWH25_06215.
Acetoacetyl-CoA => Acetyl-CoA. 2 Acetyl-CoA <=> CoA + Acetoacetyl-CoA (R00238, EC 2.3.1.9). Catalysed by acetyl-CoA C-acetyltransferase: IWH25_03940, IWH25_06205, IWH25_08875.
[Dihydrolipoyllysine-residue succinyltransferase] S-glutaryldihydrolipoyllysine => Glutaryl-CoA. Glutaryl-CoA + Enzyme N6-(dihydrolipoyl)lysine <=> CoA + [Dihydrolipoyllysine-residue succinyltransferase] S-glutaryldihydrolipoyllysine (R02571, EC 2.3.1.61). Catalysed by 2-oxoglutarate dehydrogenase E2 component (dihydrolipoamide succinyltransferase): odhB (IWH25_14910).
Enzyme N6-(dihydrolipoyl)lysine => Enzyme N6-(lipoyl)lysine. Enzyme N6-(dihydrolipoyl)lysine + NAD+ <=> Enzyme N6-(lipoyl)lysine + NADH + H+ (R07618, EC 1.8.1.4). Catalysed by dihydrolipoyl dehydrogenase: lpdA (IWH25_00035), lpdA (IWH25_14905).
L-Lysine <=> (3S)-3,6-Diaminohexanoate (R00461, EC 5.4.3.2). Catalysed by lysine 2,3-aminomutase: IWH25_08655.
(3S)-3,6-Diaminohexanoate <=> (3S,5S)-3,5-Diaminohexanoate (R03275, EC 5.4.3.3). Catalysed by beta-lysine 5,6-aminomutase alpha subunit: IWH25_08670; beta-lysine 5,6-aminomutase beta subunit: IWH25_08675.
(3S,5S)-3,5-Diaminohexanoate <=> (S)-5-Amino-3-oxohexanoic acid. (3S,5S)-3,5-Diaminohexanoate + H2O + NAD+ <=> (S)-5-Amino-3-oxohexanoic acid + Ammonia + NADH + H+ (R03349, EC 1.4.1.11). Catalysed by L-erythro-3,5-diaminohexanoate dehydrogenase: IWH25_08660.
(S)-5-Amino-3-oxohexanoic acid => Acetoacetate + L-3-Aminobutyryl-CoA. (S)-5-Amino-3-oxohexanoic acid + Acetyl-CoA <=> L-3-Aminobutyryl-CoA + Acetoacetate (R10564, EC 2.3.1.247). Catalysed by 3-keto-5-aminohexanoate cleavage enzyme: IWH25_08685.
L-3-Aminobutyryl-CoA => Crotonoyl-CoA. L-3-Aminobutyryl-CoA <=> Crotonoyl-CoA + Ammonia (R03030, EC 4.3.1.14). Catalysed by 3-aminobutyryl-CoA ammonia-lyase: IWH25_08680.
D-Lysine <=> 6-Amino-2-oxohexanoate. D-Lysine + 2-Oxo acid <=> 6-Amino-2-oxohexanoate + D-Amino acid (R02851, EC 2.6.1.21). Catalysed by D-alanine transaminase: IWH25_03815.
D-Lysine <=> (2R,5S)-2,5-Diaminohexanoate (R02852, EC 5.4.3.3). Catalysed by beta-lysine 5,6-aminomutase alpha subunit: IWH25_08670; beta-lysine 5,6-aminomutase beta subunit: IWH25_08675.
4-Trimethylammoniobutanal => 4-Trimethylammoniobutanoate. 4-Trimethylammoniobutanal + NAD+ + H2O <=> 4-Trimethylammoniobutanoate + NADH + H+ (R03283, EC 1.2.1.3). Catalysed by aldehyde dehydrogenase (NAD+): IWH25_02645, IWH25_10800.
